PpGpp biosynthesis in Micromonospora pisi

Class: Purine metabolism. Proteins placed by automatic annotation (unreviewed entries).

Sub-pathway: ppGpp from GTP
Step 1 of 2: GTP diphosphokinase (EC 2.7.6.5). Genes: BDK92_6025 (A0A495JTD1)
  GTP + ATP = guanosine 3'-diphosphate 5'-triphosphate + AMP [RHEA:22088]
